Multi-process regulation > circadian clock system > evening element regulation > Evening Complex (EC) > component ELF4
Lolium perenne, MapMan bin assignment (PLAZA 5.0)

Identifier: 27.1.6.3.3
Parent bin: Multi-process regulation > circadian clock system > evening element regulation > Evening Complex (EC)

Genes assigned to this bin (7):
- V3.Lp_chr3_0G3568
- V3.Lp_chr4_0G14614
- V3.Lp_chr4_0G17732
- V3.Lp_chr5_0G12314
- V3.Lp_chr5_0G12318
- V3.Lp_chr5_0G12328
- V3.Lp_chr5_0G4190
